RNA processing > organelle machinery > pre-mRNA splicing > mitochondrial RNA splicing > splicing factor (SLO3)
Cenchrus purpureus, MapMan bin assignment (PLAZA 5.0)

Identifier: 16.11.4.2.6
Parent bin: RNA processing > organelle machinery > pre-mRNA splicing > mitochondrial RNA splicing

Genes assigned to this bin (2):
- GWHGAORA057522
- GWHGAORA028995
